Pseudomonas_syringae_pv._aesculi_str._2250_SEED_model (yw595/SEED): genome-scale metabolic model of Pseudomonas amygdali pv. aesculi str. 2250
File Seed666475.3.xml in the GitHub repository yw595/SEED.

The model has 1335 reactions, 1304 metabolites and 1136 genes. Metabolites by compartment: cytosol 1071, extracellular 233.
The model file names no subsystems; reactions are grouped by the subsystem or pathway that their identifiers have in BiGG, VMH, KEGG or MetaCyc, so a group may be only a fragment of its pathway.

Subsystems (reactions, genes):
- Reactions with no subsystem: 365, 288
- Transport: 137, 254
- Exchange and demand reactions: 117, 0
- Purine metabolism: 63, 50
- Porphyrin and chlorophyll metabolism: 46, 35
- Pyrimidine metabolism: 38, 38
- Fatty acid biosynthesis: 32, 20
- Arginine and proline metabolism: 29, 39
- Glycine, serine and threonine metabolism: 25, 43
- Cysteine and methionine metabolism: 21, 23
- Phenylalanine, tyrosine and tryptophan biosynthesis: 19, 23
- Pentose phosphate pathway: 19, 22
- Glycolysis / Gluconeogenesis: 18, 34
- Fatty acid elongation: 18, 6
- Lipopolysaccharide biosynthesis: 16, 16
- Histidine metabolism: 16, 22
- Alanine, aspartate and glutamate metabolism: 15, 24
- Vitamin B6 metabolism: 12, 9
- Valine, leucine and isoleucine degradation: 12, 15
- Terpenoid backbone biosynthesis: 12, 8
- Pantothenate and CoA biosynthesis: 12, 11
- Folate biosynthesis: 12, 11
- Nicotinate and nicotinamide metabolism: 12, 15
- Glyoxylate and dicarboxylate metabolism: 12, 21
- Ubiquinone and other terpenoid-quinone biosynthesis: 11, 12
- Lysine degradation: 11, 12
- Citrate cycle (TCA cycle): 11, 13
- Amino sugar and nucleotide sugar metabolism: 10, 12
- Lysine biosynthesis: 9, 8
- Riboflavin metabolism: 9, 9
- Valine, leucine and isoleucine biosynthesis: 9, 6
- Benzoate degradation: 8, 13
- Starch and sucrose metabolism: 8, 8
- Fructose and mannose metabolism: 8, 12
- Propanoate metabolism: 8, 6
- Pyruvate metabolism: 8, 10
- Ascorbate and aldarate metabolism: 7, 7
- Streptomycin biosynthesis: 7, 12
- Galactose metabolism: 7, 11
- One carbon pool by folate: 7, 6
- Thiamine metabolism: 7, 6
- Phenylalanine metabolism: 6, 7
- Glycerophospholipid metabolism: 6, 7
- Glutathione metabolism: 6, 10
- Peptidoglycan biosynthesis: 6, 5
- Pentose and glucuronate interconversions: 5, 6
- Fatty Acid Degradation: 5, 7
- Inositol phosphate metabolism: 5, 5
- Glycerolipid metabolism: 4, 16
- Sulfur metabolism: 4, 5
- Biotin metabolism: 4, 5
- Nitrogen metabolism: 4, 6
- Synthesis and degradation of ketone bodies: 3, 4
- beta-Alanine metabolism: 3, 6
- D-Glutamine and D-glutamate metabolism: 3, 3
- Carbon fixation in photosynthetic organisms: 2, 4
- long-chain fatty acid activation: 2, 4
- Butirosin and neomycin biosynthesis: 2, 1
- aerobic respiration I (cytochrome c): 2, 5
- catechol degradation to beta-ketoadipate: 2, 3
- glycerol-3-phosphate to cytochrome bo oxidase electron transfer: 2, 1
- Methane metabolism: 2, 2
- D-Alanine metabolism: 2, 3
- Lipid A-core biosynthesis (E. coli K-12): 2, 2
- Taurine and hypotaurine metabolism: 2, 4
- Lipoic acid metabolism: 1, 1
- ATP biosynthesis: 1, 9
- arsenic detoxification (mammals): 1, 1
- Butanoate metabolism: 1, 2
- pentose phosphate pathway (oxidative branch) I: 1, 2
- superoxide radicals degradation: 1, 3
- molybdenum cofactor biosynthesis: 1, 3
- Cyanoamino acid metabolism: 1, 2
- Selenocompound metabolism: 1, 1
- pyruvate to cytochrome bo oxidase electron transfer: 1, 1
- superpathway of purine nucleotides de novo biosynthesis II: 1, 1
- L-lysine biosynthesis I: 1, 2
- superpathway of chorismate metabolism: 1, 3
- superpathway of histidine, purine, and pyrimidine biosynthesis: 1, 1
- TCA cycle VII (acetate-producers): 1, 2
- enterobacterial common antigen biosynthesis: 1, 1
- choline-O-sulfate degradation: 1, 1
- rubber biosynthesis: 1, 1
- glycerol degradation I: 1, 1
- ophiobolin F biosynthesis: 1, 2
- Biosynthesis of siderophore group nonribosomal peptides: 1, 3
- superpathway of (Kdo)2-lipid A biosynthesis: 1, 1
- Carbon fixation pathways in prokaryotes: 1, 4
- (aminomethyl)phosphonate degradation: 1, 1
- superpathway of phospholipid biosynthesis I (bacteria): 1, 3
- aminopropanol phosphate biosynthesis II: 1, 0
- Tropane, piperidine and pyridine alkaloid biosynthesis: 1, 0
- L-isoleucine degradation I: 1, 1

Biomass reaction Biomass: 34.7965 H2O + 40.1701 ATP + 0.00481184 NAD + 0.00481184 NADP + 0.00481184 CoA + 0.00481184 FAD + 0.00481184 Pyridoxal phosphate + 0.00481184 S-Adenosyl-L-methionine + 0.256013 L-Glutamate + 0.00481184 Mn2+ + 0.595803 Glycine + 0.00481184 Zn2+ + 0.500058 L-Alanine + 0.209101 GTP + 0.333546 L-Lysine + 0.234679 L-Aspartate + 0.00481184 Sulfate + 0.288275 L-Arginine + 0.129877 CTP + 0.256013 L-Glutamine + 0.209702 L-Serine + 0.00481184 TPP + 0.00481184 Cu2+ + 0.149341 L-Methionine + 0.140267 UTP + 0.00481184 Ca2+ + 0.0551573 L-Tryptophan + 0.180562 L-Phenylalanine + 0.134251 L-Tyrosine + 0.0889802 L-Cysteine + 0.00481184 Tetrahydrofolate + 0.00481184 Cl- + 0.438657 L-Leucine + 0.00992218 dATP + 0.0926226 L-Histidine + 0.215426 L-Proline + 0.234679 L-Asparagine + 0.00481184 Co2+ + 0.411598 L-Valine + 0.246647 L-Threonine + 0.00481184 Calomide + 0.00481184 10-Formyltetrahydrofolate + 0.00481184 K+ + 0.00481184 Riboflavin + 0.0135702 dGTP + 0.00481184 Mg_Mg + 0.00481184 Spermidine + 0.282551 L-Isoleucine + 0.00481184 5-Methyltetrahydrofolate + 0.0135702 dCTP + 0.00992218 TTP + 0.0924765 Bactoprenyl diphosphate + 0.00481184 Fe2+ + 0.00481184 fe3 + 0.00481184 ACP + 0.0143985 phosphatidylethanolamine dioctadecanoyl + 0.00481184 Ubiquinone-8 + 0.0924765 Peptidoglycan polymer (n subunits) + 0.0143985 Diisoheptadecanoylphosphatidylethanolamine + 0.0143985 Dianteisoheptadecanoylphosphatidylethanolamine + 0.0143985 Stearoylcardiolipin (B. subtilis) + 0.0143985 Isoheptadecanoylcardiolipin (B. subtilis) + 0.0143985 Anteisoheptadecanoylcardiolipin (B. subtilis) + Protein biosynthesis + DNA replication + RNA transcription => 40 ADP + 39.9952 Phosphate + 0.602398 PPi + 40 H+ + 0.00481184 Dimethylbenzimidazole + 0.00481184 Cobinamide + Biomass + 0.00481184 apo-ACP + 0.0924765 Peptidoglycan polymer (n-1 subunits)